Organism: Streptomyces colonosanans. Proteins placed by automatic annotation (unreviewed entries).

Sub-pathway: dimethylallyl diphosphate from (2E)-4-hydroxy-3-methylbutenyl diphosphate
Step 1 of 1: 4-hydroxy-3-methylbut-2-enyl diphosphate reductase (EC 1.17.7.4). Genes: ispH (BIV24_25535, A0A1S2NZS8)
  dimethylallyl diphosphate + 2 oxidized [2Fe-2S]-[ferredoxin] + H2O = (2E)-4-hydroxy-3-methylbut-2-enyl diphosphate + 2 reduced [2Fe-2S]-[ferredoxin] + 2 H(+) [RHEA:24825]
  isopentenyl diphosphate + 2 oxidized [2Fe-2S]-[ferredoxin] + H2O = (2E)-4-hydroxy-3-methylbut-2-enyl diphosphate + 2 reduced [2Fe-2S]-[ferredoxin] + 2 H(+) [RHEA:24488]

Sub-pathway: dimethylallyl diphosphate from isopentenyl diphosphate
Step 1 of 1: isopentenyl-diphosphate Delta-isomerase (EC 5.3.3.2). Genes: idi (BIV24_27740, A0A1S2NXA5)
  isopentenyl diphosphate = dimethylallyl diphosphate [RHEA:23284]

Pathway: dimethylallyl diphosphate biosynthesis (isoprenoid biosynthesis) in Streptomyces colonosanans.
